# Penicillin and cephalosporin biosynthesis - Pseudomonas maumuensis
KEGG pathway pmam00311
Organism: Pseudomonas maumuensis (Prokaryotes > Bacteria > other Gammaproteobacteria > Pseudomonas)
Derived from the reference map by orthology, which does not show that the pathway is active here.
Class: Metabolism > Biosynthesis of other secondary metabolites

Penicillins (Penams) and cephalosporins (cephems) are beta-lactam antibiotics containing 6-aminopenicillanate (6-APA) and 7-aminocephalosporanate (7-ACA) nuclei, respectively. 6-APA and 7-ACA are key intermediates for a variety of semisynthetic penicillin and cephalosporin derivatives. Penicillins are produced only by fungi, while cephalosporins (including cephamycins) are produced by fungi and bacteria. Both antibiotics are synthesized from L-2-aminoadipate, L-cysteine and L-valine through a common pathway. It starts with the condensation of these three amino acids by the non-ribosomal peptide synthetase to form the tripeptide delta-(L-2-aminoadipyl)-L-cysteinyl-D-valine (ACV). The linear ACV tripeptide is then converted to bicyclic isopenicillin N by isopenicillin N synthase, in which the beta-lactam ring is formed. Isopenicillin N is the branch point of penicillin and cephalosporin pathways.

Reactions:
* Penicillin => 6-Aminopenicillanate. Penicillin + H2O <=> Carboxylate + 6-Aminopenicillanate (R02170, EC 3.5.1.11). Catalysed by penicillin G amidase: KSS90_01270.
* Penicillin => Penicilloic acid. Penicillin + H2O <=> Penicilloic acid (R06363, EC 3.5.2.6). Catalysed by beta-lactamase class A: bla (KSS90_16645).
